# Protein biosynthesis > ribosome biogenesis > rRNA biosynthesis > ITS1 rRNA removal > assembly factor (BRX1)

Organism: Cardamine hirsuta
Source: MapMan bin assignment (PLAZA 5.0)

Genes assigned to this bin (2):
- CARHR043150
- CARHR090510

Identifier: 17.1.1.8.1
Parent bin: Protein biosynthesis > ribosome biogenesis > rRNA biosynthesis > ITS1 rRNA removal
